NAD(+) biosynthesis in Hymenobacter coccineus

Class: Cofactor biosynthesis. Proteins placed by automatic annotation (unreviewed entries).

Sub-pathway: nicotinate D-ribonucleotide from nicotinate
Step 1 of 1: nicotinate phosphoribosyltransferase (EC 6.3.4.21). Genes: BEN49_03940 (A0A1G1TM41)
  5-phospho-alpha-D-ribose 1-diphosphate + nicotinate + ATP + H2O = nicotinate beta-D-ribonucleotide + ADP + phosphate + diphosphate [RHEA:36163]

Sub-pathway: quinolinate from L-kynurenine
Step 1 of 3: kynurenine 3-monooxygenase (EC 1.14.13.9). Genes: kmo (BEN49_02235, A0A1G1SYB8)
  L-kynurenine + NADPH + O2 + H(+) = 3-hydroxy-L-kynurenine + NADP(+) + H2O [RHEA:20545]
Step 2 of 3: kynureninase (EC 3.7.1.3). Genes: kynU (BEN49_01725, A0A1G1T1T6)
  L-kynurenine + H2O = anthranilate + L-alanine + H(+) [RHEA:16813]
  3-hydroxy-L-kynurenine + H2O = 3-hydroxyanthranilate + L-alanine + H(+) [RHEA:25143]

Sub-pathway: nicotinate D-ribonucleotide from quinolinate
Step 1 of 1: nicotinate-nucleotide diphosphorylase (carboxylating) (EC 2.4.2.19). Genes: BEN49_13575 (A0A1G1SV93)
  nicotinate beta-D-ribonucleotide + CO2 + diphosphate = quinolinate + 5-phospho-alpha-D-ribose 1-diphosphate + 2 H(+) [RHEA:12733]

Sub-pathway: deamido-NAD(+) from nicotinate D-ribonucleotide
Step 1 of 1: nicotinate-nucleotide adenylyltransferase (EC 2.7.7.18). Genes: nadD (BEN49_00920, A0A1G1TG79)
  nicotinate beta-D-ribonucleotide + ATP + H(+) = deamido-NAD(+) + diphosphate [RHEA:22860]
